Organism: Cobetia marina JCM 21022, genome GCF_001720485.1 (Gammaproteobacteria); 2 of 2 orthologous groups of one pathway present.

- AdhE, Succinate-semialdehyde dehydrogenase (COG1012; EC 1.2.1.16): BFX80_RS00295 (WP_127734291.1, 485 aa), BFX80_RS03050 (WP_077378277.1, 499 aa), BFX80_RS03795 (WP_077375705.1, 489 aa), BFX80_RS04895 (WP_077374811.1, 526 aa), BFX80_RS06610 (WP_084208300.1, 528 aa), BFX80_RS06960 (WP_084208358.1, 505 aa), BFX80_RS07080 (WP_084208375.1, 531 aa), BFX80_RS07150 (WP_240499700.1, 521 aa), BFX80_RS08025 (WP_084208524.1, 460 aa), BFX80_RS08475 (WP_240499720.1, 488 aa), BFX80_RS08560 (WP_084208582.1, 510 aa), BFX80_RS08680 (WP_084208602.1, 497 aa), BFX80_RS10220 (WP_084208791.1, 488 aa), BFX80_RS10650 (WP_084208852.1, 496 aa), BFX80_RS10915 (WP_084208894.1, 474 aa), BFX80_RS10935 (WP_084208897.1, 477 aa), BFX80_RS11075 (WP_084208918.1, 500 aa), BFX80_RS13480 (WP_084209170.1, 485 aa), BFX80_RS14140 (WP_084209233.1, 498 aa), BFX80_RS14310 (WP_084209252.1, 493 aa), BFX80_RS15050 (WP_084209318.1, 506 aa)
  (1) succinate semialdehyde + NADP(+) + H2O = succinate + NADPH + 2 H(+). (2) succinate semialdehyde + NAD(+) + H2O = succinate + NADH + 2 H(+)
- PutA, Proline dehydrogenase (COG0506; EC 1.5.5.2): BFX80_RS11960 (WP_084209769.1, 1065 aa)
  L-proline + a quinone = (S)-1-pyrroline-5-carboxylate + a quinol + H(+)

Pathway or system: Proline degradation.
